# Cell cycle organisation > DNA replication > preinitiation > MCM replicative DNA helicase complex

Organism: Daucus carota
Source: MapMan bin assignment (PLAZA 5.0)

Cell cycle organisation > DNA replication > preinitiation > MCM replicative DNA helicase complex > component MCM2 (1):
DCAR_026439

Cell cycle organisation > DNA replication > preinitiation > MCM replicative DNA helicase complex > component MCM3 (1):
DCAR_027944

Cell cycle organisation > DNA replication > preinitiation > MCM replicative DNA helicase complex > component MCM4 (1):
- DCAR_003653

Cell cycle organisation > DNA replication > preinitiation > MCM replicative DNA helicase complex > component MCM5 (1):
DCAR_014827

Cell cycle organisation > DNA replication > preinitiation > MCM replicative DNA helicase complex > component MCM6 (1):
- DCAR_003731

Cell cycle organisation > DNA replication > preinitiation > MCM replicative DNA helicase complex > component MCM7 (1):
DCAR_005763

Cell cycle organisation > DNA replication > preinitiation > MCM replicative DNA helicase complex > associated component ETG1 (1):
DCAR_010519

Cell cycle organisation > DNA replication > preinitiation > MCM replicative DNA helicase complex > associated component BICE1 (1):
- DCAR_005794

Identifier: 13.2.1.2
Parent bin: Cell cycle organisation > DNA replication > preinitiation
Child terms with annotated genes: Cell cycle organisation > DNA replication > preinitiation > MCM replicative DNA helicase complex > component MCM2 (1); Cell cycle organisation > DNA replication > preinitiation > MCM replicative DNA helicase complex > component MCM3 (1); Cell cycle organisation > DNA replication > preinitiation > MCM replicative DNA helicase complex > component MCM4 (1); Cell cycle organisation > DNA replication > preinitiation > MCM replicative DNA helicase complex > component MCM5 (1); Cell cycle organisation > DNA replication > preinitiation > MCM replicative DNA helicase complex > component MCM6 (1); Cell cycle organisation > DNA replication > preinitiation > MCM replicative DNA helicase complex > component MCM7 (1); Cell cycle organisation > DNA replication > preinitiation > MCM replicative DNA helicase complex > associated component ETG1 (1); Cell cycle organisation > DNA replication > preinitiation > MCM replicative DNA helicase complex > associated component BICE1 (1)
